Pathway: Ascorbate and aldarate metabolism - Acidipropionibacterium acidipropionici ATCC 4875
KEGG pathway pbo00053
Organism: Acidipropionibacterium acidipropionici ATCC 4875 (Prokaryotes > Bacteria > Actinomycetota > Acidipropionibacterium)
Derived from the reference map by orthology, which does not show that the pathway is active here.
Class: Metabolism > Carbohydrate metabolism

[Reactions]
  UDP-glucose => UDP-glucuronate. UDP-glucose + H2O + 2 NAD+ <=> UDP-glucuronate + 2 NADH + 2 H+ (R00286, EC 1.1.1.22). Catalysed by UDPglucose 6-dehydrogenase: PACID_11170.
  L-Ribulose 5-phosphate <=> D-Xylulose 5-phosphate (R05850, EC 5.1.3.4). Catalysed by L-ribulose-5-phosphate 4-epimerase: PACID_21110.
